Pathway: Glycine, serine and threonine metabolism - Amycolatopsis sp. YIM 10
KEGG pathway amyy00260
Organism: Amycolatopsis sp. YIM 10 (Prokaryotes > Bacteria > Actinomycetota > Amycolatopsis)
Derived from the reference map by orthology, which does not show that the pathway is active here.
Class: Metabolism > Amino acid metabolism

Serine is derived from 3-phospho-D-glycerate, an intermediate of glycolysis, and glycine is derived from serine. Threonine is an essential amino acid, which animals cannot synthesize. In bacteria and plants, threonine is derived from aspartate.

Threonine biosynthesis, aspartate => homoserine => threonine (module M00018, complete in this genome)
(1) L-Aspartate => 4-Phospho-L-aspartate. ATP + L-Aspartate <=> ADP + 4-Phospho-L-aspartate (R00480, EC 2.7.2.4). Catalysed by aspartate kinase: ask (YIM_02055).
(2) 4-Phospho-L-aspartate => L-Aspartate 4-semialdehyde. L-Aspartate 4-semialdehyde + Orthophosphate + NADP+ <=> 4-Phospho-L-aspartate + NADPH + H+ (R02291, EC 1.2.1.11). Catalysed by aspartate-semialdehyde dehydrogenase: asd (YIM_02060).
(3) L-Aspartate 4-semialdehyde <=> L-Homoserine. L-Homoserine + NAD+ <=> L-Aspartate 4-semialdehyde + NADH + H+ (R01773, EC 1.1.1.3). Catalysed by homoserine dehydrogenase: hom (YIM_06280). Alternatively: L-Homoserine + NADP+ <=> L-Aspartate 4-semialdehyde + NADPH + H+ (R01775, EC 1.1.1.3). Catalysed by homoserine dehydrogenase: hom.
(4) L-Homoserine => O-Phospho-L-homoserine. ATP + L-Homoserine <=> ADP + O-Phospho-L-homoserine (R01771, EC 2.7.1.39). Catalysed by homoserine kinase: thrB (YIM_06290).
(5) O-Phospho-L-homoserine => L-Threonine. O-Phospho-L-homoserine + H2O <=> L-Threonine + Orthophosphate (R01466, EC 4.2.3.1). Catalysed by threonine synthase: thrC1 (YIM_06285), thrC2 (YIM_32360), thrC3 (YIM_38485).

Betaine biosynthesis, choline => betaine (module M00555, complete in this genome)
(1) Choline => Betaine aldehyde. Choline + NAD+ <=> Betaine aldehyde + NADH + H+ (R08557, EC 1.1.1.1). Catalysed by choline dehydrogenase: gbsB1 (YIM_20540). Alternatively: Choline + NADP+ <=> Betaine aldehyde + NADPH + H+ (R08558, EC 1.1.1.1). Catalysed by choline dehydrogenase: gbsB1. Alternatively: Choline + Oxygen <=> Betaine aldehyde + Hydrogen peroxide (R01022, EC 1.1.3.17). Catalysed by choline oxidase: codA (YIM_31165).
(2) Betaine aldehyde => Betaine. Betaine aldehyde + NAD+ + H2O <=> Betaine + NADH + 2 H+ (R02565, EC 1.2.1.8). Catalysed by betaine-aldehyde dehydrogenase: prr (YIM_31115), aldA2 (YIM_20570), gbsA (YIM_31155), gabD3 (YIM_15570), aldA3 (YIM_33410). Alternatively: Betaine aldehyde + NADP+ + H2O <=> Betaine + NADPH + 2 H+ (R02566, EC 1.2.1.8). Catalysed by betaine-aldehyde dehydrogenase: prr, aldA2, gbsA, gabD3, aldA3. Alternatively: Betaine aldehyde + Oxygen + H2O <=> Betaine + Hydrogen peroxide (R08211, EC 1.1.3.17). Catalysed by choline oxidase: codA.

Ectoine biosynthesis, aspartate => ectoine (module M00033, complete in this genome)
(1) L-Aspartate => 4-Phospho-L-aspartate. Reaction R00480 (ask), as in step 1 of module M00018.
(2) 4-Phospho-L-aspartate => L-Aspartate 4-semialdehyde. Reaction R02291 (asd), as in step 2 of module M00018.
(3) L-Aspartate 4-semialdehyde => L-2,4-Diaminobutanoate. L-Glutamate + L-Aspartate 4-semialdehyde <=> 2-Oxoglutarate + L-2,4-Diaminobutanoate (R06977, EC 2.6.1.76). Catalysed by diaminobutyrate-2-oxoglutarate transaminase: ectB (YIM_03155).
(4) L-2,4-Diaminobutanoate => N(gamma)-Acetyldiaminobutyrate. L-2,4-Diaminobutanoate + Acetyl-CoA <=> N(gamma)-Acetyldiaminobutyrate + CoA (R06978, EC 2.3.1.178). Catalysed by L-2,4-diaminobutyric acid acetyltransferase: ectA (YIM_03150).
(5) N(gamma)-Acetyldiaminobutyrate => Ectoine. N(gamma)-Acetyldiaminobutyrate <=> H2O + Ectoine (R06979, EC 4.2.1.108). Catalysed by L-ectoine synthase: ectC (YIM_03160).

Serine biosynthesis, glycerate-3P => serine (module M00020, complete in this genome)
(1) 3-Phospho-D-glycerate <=> 3-Phosphonooxypyruvate. 3-Phospho-D-glycerate + NAD+ <=> 3-Phosphonooxypyruvate + NADH + H+ (R01513, EC 1.1.1.95). Catalysed by D-3-phosphoglycerate dehydrogenase / 2-oxoglutarate reductase: serA1 (YIM_09690), yoaD (YIM_41185).
(2) 3-Phosphonooxypyruvate <=> O-Phospho-L-serine. O-Phospho-L-serine + 2-Oxoglutarate <=> 3-Phosphonooxypyruvate + L-Glutamate (R04173, EC 2.6.1.52). Catalysed by phosphoserine aminotransferase: serC (YIM_03790).
(3) O-Phospho-L-serine => L-Serine. O-Phospho-L-serine + H2O <=> L-Serine + Orthophosphate (R00582, EC 3.1.3.3). Catalysed by phosphoserine phosphatase: serB1 (YIM_41745).

Glycine cleavage system (module M00621, complete in this genome)
(1) Glycine + Lipoylprotein <=> [Protein]-S8-aminomethyldihydrolipoyllysine + CO2 (R03425, EC 1.4.4.2). Catalysed by glycine cleavage system P protein (glycine dehydrogenase): gcvP (YIM_10590).
(2) [Protein]-S8-aminomethyldihydrolipoyllysine + Tetrahydrofolate <=> Dihydrolipoylprotein + 5,10-Methylenetetrahydrofolate + Ammonia (R04125, EC 2.1.2.10). Catalysed by glycine cleavage system T protein (aminomethyltransferase): gcvT1 (YIM_10595).
(3) Dihydrolipoylprotein => Lipoylprotein. Dihydrolipoylprotein + NAD+ <=> Lipoylprotein + NADH + H+ (R03815, EC 1.8.1.4). Catalysed by dihydrolipoyl dehydrogenase: lpdC (YIM_10820), pdhD (YIM_12220).
(4) From the substrate of step 2: Glycine + Tetrahydrofolate => Ammonia + 5,10-Methylenetetrahydrofolate. Glycine + Tetrahydrofolate + NAD+ <=> 5,10-Methylenetetrahydrofolate + Ammonia + CO2 + NADH + H+ (R01221, EC 1.4.1.27). Catalysed by glycine cleavage system P protein (glycine dehydrogenase): gcvP; dihydrolipoyl dehydrogenase: lpdC, pdhD; glycine cleavage system T protein (aminomethyltransferase): gcvT1; glycine cleavage system H protein: gcvH1 (YIM_10600), gcvH2 (YIM_27770).

Betaine degradation, bacteria, betaine => pyruvate (module M00975, partly present)
(1) Betaine => N,N-Dimethylglycine. Reaction R13016. No gene is listed for this step.
(2) N,N-Dimethylglycine => Sarcosine. N,N-Dimethylglycine + Tetrahydrofolate + Oxygen <=> Sarcosine + 5,10-Methylenetetrahydrofolate + Hydrogen peroxide (R01564, EC 1.5.3.10). Catalysed by dimethylglycine oxidase: mlr4 (YIM_25575).
(3) Sarcosine => Glycine. Sarcosine + H2O + Oxygen <=> Glycine + Formaldehyde + Hydrogen peroxide (R00610, EC 1.5.3.1). Catalysed by sarcosine oxidase, subunit alpha: gcvT2 (YIM_25585); sarcosine oxidase, subunit beta: soxB (YIM_25595); sarcosine oxidase, subunit delta: YIM_25590; sarcosine oxidase, subunit gamma: YIM_25580. Alternatively: Sarcosine + Tetrahydrofolate + Oxygen <=> Glycine + 5,10-Methylenetetrahydrofolate + Hydrogen peroxide (R12967, EC 1.5.3.24). Catalysed by sarcosine oxidase, subunit alpha: gcvT2; sarcosine oxidase, subunit beta: soxB; sarcosine oxidase, subunit delta: YIM_25590; sarcosine oxidase, subunit gamma: YIM_25580.
(4) Glycine <=> L-Serine. 5,10-Methylenetetrahydrofolate + Glycine + H2O <=> Tetrahydrofolate + L-Serine (R00945, EC 2.1.2.1). Catalysed by glycine hydroxymethyltransferase: glyA2 (YIM_10605), glyA1 (YIM_02555), glyA4 (YIM_25600), glyA3 (YIM_20505).
(5) L-Serine => Pyruvate. L-Serine <=> Pyruvate + Ammonia (R00220, EC 4.3.1.17, 4.3.1.19). Catalysed by L-serine dehydratase: sdaB (YIM_10615), sdaA (YIM_25565); threonine dehydratase: psdht1 (YIM_17890), tdcB3 (YIM_05050), ilvA (YIM_09410), tdcB5 (YIM_13020), tdcB4 (YIM_08760), tdcB6 (YIM_23940).

Further reactions
- L-Serine + L-Homocysteine => L-Cystathionine. L-Serine + L-Homocysteine <=> L-Cystathionine + H2O (R01290, EC 4.2.1.22). Catalysed by cystathionine beta-synthase: cbs (YIM_05015).
- L-2,4-Diaminobutanoate => 1,3-Diaminopropane. L-2,4-Diaminobutanoate <=> 1,3-Diaminopropane + CO2 (R07650, EC 4.1.1.86). Catalysed by L-2,4-diaminobutyrate decarboxylase: ddc4 (YIM_30775).
- Ectoine => 5-Hydroxyectoine. Ectoine + 2-Oxoglutarate + Oxygen <=> 5-Hydroxyectoine + Succinate + CO2 (R08050, EC 1.14.11.55). Catalysed by ectoine hydroxylase: YIM_03165.
- L-Threonine <=> Glycine. L-Threonine <=> Glycine + Acetaldehyde (R00751, EC 4.1.2.48). Catalysed by threonine aldolase: ltaA2 (YIM_46615).
- Aminoacetone => Methylglyoxal. Aminoacetone + H2O + Oxygen <=> Methylglyoxal + Ammonia + Hydrogen peroxide (R02529, EC 1.4.3.21, 1.4.3.4). Catalysed by monoamine oxidase: rebO (YIM_25095); primary-amine oxidase: YIM_14950, YIM_16730.
- Glycine <=> Glyoxylate. Glycine + 2-Oxoglutarate <=> Glyoxylate + L-Glutamate (R00372, EC 2.6.1.44). Catalysed by alanine-glyoxylate transaminase / serine-glyoxylate transaminase / serine-pyruvate transaminase: YIM_16350, YIM_26680.
- Glycine <=> L-Allothreonine. L-Allothreonine <=> Glycine + Acetaldehyde (R06171, EC 4.1.2.48). Catalysed by threonine aldolase: ltaA2.
- L-Allothreonine => L-2-Amino-3-oxobutanoic acid. L-Allothreonine + NADP+ <=> L-2-Amino-3-oxobutanoic acid + NADPH + H+ (R10851, EC 1.1.1.381). Catalysed by 3-hydroxy acid dehydrogenase / malonic semialdehyde reductase: ydfG (YIM_04140).
- L-Threonine => 2-Oxobutanoate. L-Threonine <=> 2-Oxobutanoate + Ammonia (R00996, EC 4.3.1.19). Catalysed by threonine dehydratase: psdht1, tdcB3, ilvA, tdcB5, tdcB4, tdcB6.
- L-Serine <=> Hydroxypyruvate. L-Serine + Pyruvate <=> Hydroxypyruvate + L-Alanine (R00585, EC 2.6.1.51). Catalysed by alanine-glyoxylate transaminase / serine-glyoxylate transaminase / serine-pyruvate transaminase: YIM_16350, YIM_26680.
- L-Serine <=> Glycine. L-Serine + Glyoxylate <=> Hydroxypyruvate + Glycine (R00588, EC 2.6.1.45). Catalysed by alanine-glyoxylate transaminase / serine-glyoxylate transaminase / serine-pyruvate transaminase: YIM_16350, YIM_26680.
- L-Serine => L-Cysteine. L-Serine + Hydrogen sulfide <=> L-Cysteine + H2O (R00891, EC 4.2.1.22). Catalysed by cystathionine beta-synthase: cbs.
- L-Serine => Phosphatidylserine. CDP-diacylglycerol + L-Serine <=> CMP + Phosphatidylserine (R01800, EC 2.7.8.8). Catalysed by CDP-diacylglycerol---serine O-phosphatidyltransferase: YIM_03370.
- L-Serine => L-Tryptophan. L-Serine + Indoleglycerol phosphate <=> L-Tryptophan + D-Glyceraldehyde 3-phosphate + H2O (R02722, EC 4.2.1.20). Catalysed by tryptophan synthase alpha chain: trpA (YIM_12825); tryptophan synthase beta chain: trpB (YIM_12820).
- D-Glycerate => 2-Phospho-D-glycerate. D-Glycerate + ATP <=> 2-Phospho-D-glycerate + ADP (R08572, EC 2.7.1.165). Catalysed by glycerate 2-kinase: garK2 (YIM_19235), garK1 (YIM_10355), glxK1 (YIM_16205), glxK2 (YIM_16380), garK3 (YIM_30430).
- 2-Phospho-D-glycerate <=> 3-Phospho-D-glycerate (R01518, EC 5.4.2.11). Catalysed by 2,3-bisphosphoglycerate-dependent phosphoglycerate mutase: gpmA (YIM_45450); 2,3-bisphosphoglycerate-dependent phosphoglycerate mutase: pspA2 (YIM_31770).

Modules complete in this genome
- Serine biosynthesis, glycerate-3P => serine (M00020)
- Ectoine biosynthesis, aspartate => ectoine (M00033)
- Threonine biosynthesis, aspartate => homoserine => threonine (M00018)
- Betaine biosynthesis, choline => betaine (M00555)
- Glycine cleavage system (M00621)
